Organism: Arsukibacterium tuosuense. Proteins placed by automatic annotation (unreviewed entries).

Member: gamma-glutamyltransferase (EC 2.3.2.2); glutathione gamma-glutamate hydrolase (EC 3.4.19.13). Genes: SAMN06297280_0720 (A0A285I8J6)
  an N-terminal (5-L-glutamyl)-[peptide] + an alpha-amino acid = 5-L-glutamyl amino acid + an N-terminal L-alpha-aminoacyl-[peptide] [RHEA:23904]
  glutathione + H2O = L-cysteinylglycine + L-glutamate [RHEA:28807]
  an S-substituted glutathione + H2O = an S-substituted L-cysteinylglycine + L-glutamate [RHEA:59468]
Member: glutathione gamma-glutamate hydrolase (EC 3.4.19.13); gamma-glutamyltransferase (EC 2.3.2.2). Genes: SAMN06297280_1562 (A0A285IPB7)
  an S-substituted glutathione + H2O = an S-substituted L-cysteinylglycine + L-glutamate [RHEA:59468]
  an N-terminal (5-L-glutamyl)-[peptide] + an alpha-amino acid = 5-L-glutamyl amino acid + an N-terminal L-alpha-aminoacyl-[peptide] [RHEA:23904]
  glutathione + H2O = L-cysteinylglycine + L-glutamate [RHEA:28807]

Pathway: glutathione metabolism (sulfur metabolism) in Arsukibacterium tuosuense.
